Organism: Physcomitrium patens
Source: MapMan bin assignment (PLAZA 5.0)

Genes assigned to this bin (2):
- LOC112289680 (uncharacterized LOC112289680)
- Pp3c1_3190

MapMan bin: Cellular respiration > tricarboxylic acid cycle > succinate dehydrogenase complex > components > iron-sulphur component SDH2
Identifier: 2.3.6.1.2
Parent bin: Cellular respiration > tricarboxylic acid cycle > succinate dehydrogenase complex > components
